A KEGG organism pathway
Organism: Macrosteles quadrilineatus (aster leafhopper) (Eukaryotes > Animals > Insects > other Insecta)
Genes are placed on KEGG's reference pathway by orthology. The organism may not use every step.

Reactions:
(Glc)3 (GlcNAc)2 (Man)9 (PP-Dol)1 + Protein asparagine => Dolichyl diphosphate + (Glc)3 (GlcNAc)2 (Man)9 (Asn)1. Protein asparagine + G00008 <=> Dolichyl diphosphate + G00009 (R05976, EC 2.4.99.18). Catalysed by dolichyl-diphosphooligosaccharide---protein glycosyltransferase: Stt3B (128983699), Stt3A (128993587); dolichyl-diphosphooligosaccharide---protein glycosyltransferase subunit 1 (ribophorin I): 128997885; dolichyl-diphosphooligosaccharide---protein glycosyltransferase subunit 2 (ribophorin II): 128988572, 128989723; dolichyl-diphosphooligosaccharide---protein glycosyltransferase subunit DAD1/OST2: 128996782, 128996876; dolichyl-diphosphooligosaccharide---protein glycosyltransferase subunit DDOST/WBP1: 129002119, 129002445; dolichyl-diphosphooligosaccharide---protein glycosyltransferase subunit MAGT1/TUSC3: Ostgamma (128988621); oligosaccharyltransferase complex subunit OSTC: 128999397; transmembrane protein 258: kud (128994002); dolichyl-diphosphooligosaccharide--protein glycosyltransferase subunit KCP2: 128996904, 128996986.
(GlcNAc)2 (Man)9 (Asn)1 => (GlcNAc)2 (Man)8 (Asn)1. H2O + G00011 <=> D-Mannose + G10694 (R06722, EC 3.2.1.209). Catalysed by endoplasmic reticulum Man9GlcNAc2 1,2-alpha-mannosidase: 128994277, 128994294.
(GlcNAc)2 (Man)8 (Asn)1 => (GlcNAc)2 (Man)5 (Asn)1. G10694 + 3 H2O <=> G00012 + 3 D-Mannose (R12479, EC 3.2.1.113). Catalysed by mannosyl-oligosaccharide alpha-1,2-mannosidase: 128982721, 128986589.
(GlcNAc)2 (Man)5 (Asn)1 => (GlcNAc)3 (Man)5 (Asn)1. UDP-N-acetyl-D-glucosamine + G00012 <=> UDP + G00013 (R05983, EC 2.4.1.101). Catalysed by alpha-1,3-mannosyl-glycoprotein beta-1,2-N-acetylglucosaminyltransferase: 128982213, 128989916, 128997855.
(GlcNAc)3 (Man)5 (Asn)1 => (GlcNAc)3 (Man)3 (Asn)1. G00013 + 2 H2O <=> G00014 + 2 alpha-D-Mannose (R05984, EC 3.2.1.114). Catalysed by alpha-mannosidase II: alpha-Man-IIa (128986337).
(GlcNAc)3 (Man)3 (Asn)1 => (GlcNAc)4 (Man)3 (Asn)1. UDP-N-acetyl-D-glucosamine + G00014 <=> UDP + G00015 (R05985, EC 2.4.1.143). Catalysed by alpha-1,6-mannosyl-glycoprotein beta-1,2-N-acetylglucosaminyltransferase: 128985063, Mgat2 (128985087).
(GlcNAc)4 (Man)3 (Asn)1 => Core fucose. GDP-L-fucose + G00015 <=> GDP + Core fucose (R05988, EC 2.4.1.68). Catalysed by glycoprotein 6-alpha-L-fucosyltransferase: FucT6 (128986169).
(GlcNAc)4 (Man)3 (Xyl)1 (Asn)1 => (GlcNAc)4 (LFuc)1 (Man)3 (Xyl)1 (Asn)1. GDP-L-fucose + G00179 <=> GDP + G13056 (R09318, EC 2.4.1.214). Catalysed by glycoprotein 3-alpha-L-fucosyltransferase: 128983214, 128991746, 128991881.
(GlcNAc)3 (Man)3 (Asn)1 => (GlcNAc)3 (LFuc)1 (Man)3 (Asn)1. GDP-L-fucose + G00014 <=> GDP + G10770 (R09319, EC 2.4.1.68). Catalysed by glycoprotein 6-alpha-L-fucosyltransferase: FucT6.
(Gal)1 (GlcNAc)3 (LFuc)1 (Man)3 (Asn)1 => (Gal)1 (GlcNAc)2 (LFuc)1 (Man)3 (Asn)1. G13057 + H2O <=> N-Acetyl-D-glucosamine + G13058 (R09323, EC 3.2.1.52). Catalysed by hexosaminidase: 128983563, 128988067, 128993300, 129000877, 129001152.
(GlcNAc)3 (LFuc)1 (Man)3 (Asn)1 => (GlcNAc)3 (LFuc)2 (Man)3. GDP-L-fucose + G10770 <=> GDP + G05477 (R11318, EC 2.4.1.214). Catalysed by glycoprotein 3-alpha-L-fucosyltransferase: 128983214, 128991746, 128991881.
(GlcNAc)3 (LFuc)2 (Man)3 => (GlcNAc)2 (LFuc)2 (Man)3 (Asn)1. G05477 + H2O <=> G10920 + N-Acetyl-D-glucosamine (R11317, EC 3.2.1.52). Catalysed by beta-hexosaminidase Fdl: 129005223.
GDP-D-mannose + N,N'-Chitobiosyldiphosphodolichol <=> GDP + G00003 (R05972, EC 2.4.1.142). Catalysed by beta-1,4-mannosyltransferase: Alg1 (129001975).
GDP-D-mannose + G00003 <=> GDP + G00004 (R05973, EC 2.4.1.132). Catalysed by alpha-1,3/alpha-1,6-mannosyltransferase: Alg2 (128993451).
UDP-N-acetyl-D-glucosamine + G00015 <=> UDP + G00020 (R05987, EC 2.4.1.145). Catalysed by alpha-1,3-mannosylglycoprotein beta-1,4-N-acetylglucosaminyltransferase A/B: 128994241, 128994852.
G00005 + GDP-D-mannose <=> G10526 + GDP (R06127, EC 2.4.1.131). Catalysed by alpha-1,2-mannosyltransferase: 128994719, 128994892.
G10526 + GDP-D-mannose <=> G00006 + GDP (R06128, EC 2.4.1.131). Catalysed by alpha-1,2-mannosyltransferase: 128994719, 128994892.
GDP-D-mannose + G00004 <=> GDP + G00005 (R06238, EC 2.4.1.257). Catalysed by alpha-1,3/alpha-1,6-mannosyltransferase: Alg2.
Dolichyl phosphate D-mannose + G00006 <=> Dolichyl phosphate + G10595 (R06258, EC 2.4.1.258). Catalysed by alpha-1,3-mannosyltransferase: 128995053, 128995161.
Dolichyl phosphate D-mannose + G10596 <=> Dolichyl phosphate + G10597 (R06260, EC 2.4.1.260). Catalysed by alpha-1,6-mannosyltransferase: 128982846, 128983058.
Dolichyl phosphate D-mannose + G10597 <=> Dolichyl phosphate + G00007 (R06261, EC 2.4.1.261). Catalysed by alpha-1,2-mannosyltransferase: Alg9 (128992425).

Interactions and regulation (reference wiring, genes placed by orthology):
128994277 [MAN1B]/128994294 [MAN1B] is linked to 128982721 [MAN1A_C]/128986589 [MAN1A_C] (relation type not given).
128982721 [MAN1A_C]/128986589 [MAN1A_C] is linked to 128982213 [MGAT1]/128989916 [MGAT1]/128997855 [MGAT1] (relation type not given).
128982213 [MGAT1]/128989916 [MGAT1]/128997855 [MGAT1] is linked to alpha-Man-IIa (relation type not given).
alpha-Man-IIa is linked to Mgat2/128985063 [MGAT2] (relation type not given).
128983214 [glycoprotein 3-alpha-L-fucosyltransferase]/128991746 [glycoprotein 3-alpha-L-fucosyltransferase]/128991881 [glycoprotein 3-alpha-L-fucosyltransferase] is linked to Hexo2 group (Hexo2, 128982929 [HEXA_B], 128986714 [HEXA_B], 128987409 [HEXA_B]) (relation type not given).

Other genes on the map:
128982929: beta-hexosaminidase subunit alpha-like isoform X1 [K12373; EC 3.2.1.52]
128986714: chitooligosaccharidolytic beta-N-acetylglucosaminidase-like isoform X1 [K12373; EC 3.2.1.52]
128987409: chitooligosaccharidolytic beta-N-acetylglucosaminidase-like isoform X1 [K12373; EC 3.2.1.52]
Hexo2 (129003323): chitooligosaccharidolytic beta-N-acetylglucosaminidase [K12373; EC 3.2.1.52]

The pathway described above: Various types of N-glycan biosynthesis - Macrosteles quadrilineatus (aster leafhopper)
KEGG pathway mqu00513
Class: Metabolism > Glycan biosynthesis and metabolism

Modules complete in this genome:
N-glycosylation by oligosaccharyltransferase (M00072)
